Organism: Thermosinus carboxydivorans Nor1. Proteins placed by automatic annotation (unreviewed entries).

Member: cysteine desulfurase (EC 2.8.1.7). Genes: iscS (TcarDRAFT_0036, A1HU92)
  (sulfur carrier)-H + L-cysteine = (sulfur carrier)-SH + L-alanine [RHEA:43892]

Pathway: iron-sulfur cluster biosynthesis (cofactor biosynthesis) in Thermosinus carboxydivorans Nor1.
